Organism: Glycine max
Source: MapMan bin assignment (PLAZA 5.0)

Small GTPase (10):
LOC100305632, LOC100305650, LOC100306687, LOC100499682, LOC100500031, LOC100526929, LOC100788066, LOC100810637, LOC100811178, LOC100815670

Guanyl-nucleotide exchange factor (1):
LOC100786727

Sar1-GTPase-regulating (4):
LOC100810562, LOC100811102, LOC100795053, LOC100795588

MapMan bin: Vesicle trafficking > ER export trafficking > Coat protein II (COPII) coatomer machinery > coat protein recruiting
Identifier: 22.1.1.2
Parent bin: Vesicle trafficking > ER export trafficking > Coat protein II (COPII) coatomer machinery
Child terms with annotated genes: Vesicle trafficking > ER export trafficking > Coat protein II (COPII) coatomer machinery > coat protein recruiting > small GTPase (Sar1) (10); Vesicle trafficking > ER export trafficking > Coat protein II (COPII) coatomer machinery > coat protein recruiting > guanyl-nucleotide exchange factor (Sec12) (1); Vesicle trafficking > ER export trafficking > Coat protein II (COPII) coatomer machinery > coat protein recruiting > Sar1-GTPase-regulating protein (Sec16) (4)
